Organism: Manihot esculenta
Source: PlantRegMap (part 2 of 4)
Method: promoter scan with the factor's binding motif, no further support

Genes with the motif in their promoter, continued:
Manes.15G068600, Manes.18G030200, Manes.13G096300, Manes.18G070200, Manes.03G096000, Manes.15G021300, Manes.16G060600, Manes.06G063900, Manes.07G064100, Manes.04G019500, Manes.06G085500, Manes.06G075200, Manes.14G145700, Manes.18G030400, Manes.05G158500, Manes.11G037300, Manes.13G126300, Manes.18G025000, Manes.01G132700, Manes.10G081300, Manes.15G064100, Manes.15G147000, Manes.09G124900, Manes.15G181300, Manes.18G085300,
Manes.06G152800, Manes.S074200, Manes.15G017900, Manes.10G153200, Manes.06G111700, Manes.03G138000, Manes.12G144700, Manes.05G023800, Manes.06G132800, Manes.17G069400, Manes.S045500, Manes.10G041900, Manes.06G009200, Manes.14G153600, Manes.06G002100, Manes.07G005100, Manes.17G084700, Manes.16G127900, Manes.04G147000, Manes.03G101600, Manes.14G127500, Manes.02G043000, Manes.09G116900, Manes.17G094900, Manes.05G170700,
Manes.14G158600, Manes.17G022500, Manes.17G120100, Manes.09G085600, Manes.15G002000, Manes.15G048300, Manes.02G168300, Manes.07G030600, Manes.09G007700, Manes.06G009600, Manes.08G131200, Manes.10G001800, Manes.01G241100, Manes.18G119900, Manes.13G065500, Manes.01G091900, Manes.07G093000, Manes.07G125000, Manes.12G072800, Manes.05G013900, Manes.05G121700, Manes.02G171900, Manes.03G211900, Manes.10G000300, Manes.15G050600,
Manes.11G032200, Manes.16G117200, Manes.11G165600, Manes.16G133700, Manes.11G031400, Manes.01G239400, Manes.02G019900, Manes.02G162200, Manes.08G102800, Manes.15G012500, Manes.04G061600, Manes.04G084700, Manes.11G081400, Manes.04G087800, Manes.01G131800, Manes.13G022000, Manes.01G061400, Manes.13G014800, Manes.03G010500, Manes.09G030600, Manes.14G130600, Manes.13G063300, Manes.14G011900, Manes.13G071600, Manes.10G152500,
Manes.14G163100, Manes.01G199800, Manes.08G005700, Manes.18G112900, Manes.14G030000, Manes.06G173700, Manes.01G182200, Manes.18G112200, Manes.11G146500, Manes.02G092400, Manes.13G009900, Manes.02G012200, Manes.01G125900, Manes.01G127500, Manes.09G031900, Manes.11G121500, Manes.13G117100, Manes.11G046500, Manes.17G033700, Manes.08G121500, Manes.09G092700, Manes.17G008900, Manes.14G081900, Manes.01G142900, Manes.12G092400,
Manes.16G058100, Manes.02G177700, Manes.06G014800, Manes.04G122800, Manes.01G107400, Manes.05G076800, Manes.01G043300, Manes.08G023000, Manes.18G089400, Manes.03G034200, Manes.S084100, Manes.14G141100, Manes.10G112900, Manes.13G042600, Manes.15G096700, Manes.18G038100, Manes.01G059600, Manes.04G003200, Manes.02G154400, Manes.09G116400, Manes.07G061200, Manes.18G012400, Manes.08G110300, Manes.08G173700, Manes.S045200,
Manes.08G122300, Manes.13G133000, Manes.18G111900, Manes.09G187500, Manes.03G155600, Manes.08G031400, Manes.10G081900, Manes.12G125500, Manes.03G003100, Manes.15G161000, Manes.05G164900, Manes.02G089000, Manes.06G129700, Manes.18G031500, Manes.04G040100, Manes.09G031500, Manes.01G108600, Manes.07G113600, Manes.18G071000, Manes.13G085900, Manes.16G131700, Manes.03G123800, Manes.11G159000, Manes.07G120800, Manes.03G050000,
Manes.02G151800, Manes.13G038100, Manes.15G143100, Manes.12G110800, Manes.18G058500, Manes.10G077600, Manes.09G158900, Manes.04G082100, Manes.02G127900, Manes.01G091100, Manes.02G062100, Manes.02G134000, Manes.S044600, Manes.02G189700, Manes.12G108600, Manes.18G095900, Manes.13G123000, Manes.08G095600, Manes.06G041100, Manes.05G129700, Manes.10G085400, Manes.13G131300, Manes.12G015700, Manes.15G114500, Manes.05G190700,
Manes.14G161700, Manes.18G063800, Manes.08G140900, Manes.03G178900, Manes.01G211900, Manes.12G007900, Manes.12G128200, Manes.05G127700, Manes.16G060900, Manes.02G109100, Manes.S062500, Manes.10G005700, Manes.02G019400, Manes.08G112600, Manes.06G135600, Manes.05G073400, Manes.05G152700, Manes.10G011300, Manes.03G119700, Manes.05G042600, Manes.11G062400, Manes.18G103500, Manes.08G097700, Manes.14G116800, Manes.05G207300,
Manes.01G199300, Manes.05G001300, Manes.14G089400, Manes.06G024300, Manes.10G044300, Manes.13G047300, Manes.15G162500, Manes.02G059200, Manes.15G114600, Manes.18G101500, Manes.08G077800, Manes.18G070300, Manes.05G031100, Manes.09G147900, Manes.16G079900, Manes.15G033800, Manes.13G044800, Manes.13G079500, Manes.03G130700, Manes.15G057400, Manes.10G089500, Manes.03G134500, Manes.15G099800, Manes.18G056400, Manes.01G031600,
Manes.11G030400, Manes.16G032900, Manes.04G120100, Manes.09G003000, Manes.01G059500, Manes.13G110300, Manes.04G054500, Manes.13G108500, Manes.02G002400, Manes.06G114200, Manes.01G082700, Manes.16G061100, Manes.02G008900, Manes.03G117200, Manes.12G095000, Manes.06G053700, Manes.02G097100, Manes.10G027200, Manes.11G125100, Manes.12G158400, Manes.03G120600, Manes.09G087500, Manes.09G097900, Manes.11G074700, Manes.07G142100,
Manes.12G152300, Manes.07G132800, Manes.11G027100, Manes.05G204500, Manes.17G071200, Manes.06G142400, Manes.11G053400, Manes.01G227600, Manes.14G024200, Manes.09G112200, Manes.05G007100, Manes.01G113600, Manes.16G134300, Manes.10G087400, Manes.S041000, Manes.15G158300, Manes.12G078200, Manes.18G020100, Manes.10G076000, Manes.01G252700, Manes.07G138500, Manes.07G144000, Manes.16G060300, Manes.08G146000, Manes.04G159100,
Manes.02G149900, Manes.15G058000, Manes.02G182500, Manes.15G165400, Manes.08G024800, Manes.05G055800, Manes.05G203900, Manes.02G037000, Manes.01G070400, Manes.02G055400, Manes.17G030200, Manes.11G084900, Manes.04G164600, Manes.07G052400, Manes.06G043600, Manes.01G194400, Manes.11G026000, Manes.01G157200, Manes.03G190500, Manes.03G204500, Manes.07G059500, Manes.01G009200, Manes.09G149900, Manes.15G137500, Manes.08G043600,
Manes.17G019300, Manes.04G149500, Manes.09G087000, Manes.15G184500, Manes.01G083900, Manes.01G244800, Manes.10G121200, Manes.05G162900, Manes.15G003900, Manes.18G101000, Manes.13G119600, Manes.09G174900, Manes.17G096300, Manes.05G140300, Manes.05G045700, Manes.01G259500, Manes.S101600, Manes.04G134800, Manes.S103900, Manes.05G085800, Manes.18G075000, Manes.04G023800, Manes.S054800, Manes.01G004400, Manes.10G042800,
Manes.09G006200, Manes.16G063200, Manes.08G049400, Manes.08G172100, Manes.11G032900, Manes.08G123100, Manes.13G118300, Manes.05G020700, Manes.16G004800, Manes.16G041000, Manes.12G116800, Manes.14G109800, Manes.01G275200, Manes.08G066100, Manes.09G134300, Manes.05G185500, Manes.14G164900, Manes.01G162000, Manes.16G072500, Manes.15G130800, Manes.07G013800, Manes.07G116900, Manes.06G023700, Manes.03G061100, Manes.13G013000,
Manes.01G146900, Manes.16G013100, Manes.17G061500, Manes.06G059100, Manes.05G052400, Manes.17G053900, Manes.05G190100, Manes.06G165400, Manes.12G068300, Manes.13G016000, Manes.12G006700, Manes.14G125800, Manes.17G058900, Manes.06G018000, Manes.11G121800, Manes.03G085600, Manes.10G135000, Manes.04G022100, Manes.S080100, Manes.06G048700, Manes.17G122900, Manes.17G111400, Manes.06G003400, Manes.01G227000, Manes.08G051900,
Manes.01G239500, Manes.13G115800, Manes.16G104600, Manes.14G138700, Manes.16G117400, Manes.14G123500, Manes.01G212000, Manes.06G089200, Manes.02G026300, Manes.10G060500, Manes.06G107300, Manes.10G146200, Manes.09G136300, Manes.10G126300, Manes.02G065700, Manes.04G005900, Manes.09G039900, Manes.16G093500, Manes.09G107400, Manes.03G194000, Manes.15G160700, Manes.07G046900, Manes.04G107300, Manes.01G185900, Manes.03G114900,
Manes.18G138600, Manes.S054700, Manes.14G133800, Manes.17G063100, Manes.07G094700, Manes.14G143900, Manes.11G046800, Manes.02G169400, Manes.01G167600, Manes.08G058800, Manes.07G020200, Manes.03G165900, Manes.10G040300, Manes.01G040500, Manes.14G068300, Manes.16G130900, Manes.10G073900, Manes.05G121600, Manes.14G003100, Manes.11G099600, Manes.05G097800, Manes.17G067800, Manes.11G015800, Manes.01G154200, Manes.07G052300,
Manes.15G021800, Manes.01G040800, Manes.06G142200, Manes.S026100, Manes.08G174300, Manes.02G164500, Manes.06G077100, Manes.18G077900, Manes.03G083600, Manes.03G030700, Manes.05G099700, Manes.12G116100, Manes.06G159000, Manes.08G112500, Manes.09G069600, Manes.13G146700, Manes.15G139300, Manes.16G107500, Manes.18G041300, Manes.07G041800, Manes.01G019700, Manes.07G083100, Manes.09G036500, Manes.13G045300, Manes.02G184900,
Manes.10G015500, Manes.11G148100, Manes.04G152800, Manes.13G137200, Manes.09G177900, Manes.01G138600, Manes.06G034300, Manes.03G190700, Manes.10G111800, Manes.08G117200, Manes.16G063400, Manes.06G152100, Manes.02G185800, Manes.03G067500, Manes.06G013800, Manes.05G036500, Manes.01G033200, Manes.15G107500, Manes.18G038000, Manes.02G071900, Manes.15G034700, Manes.16G111600, Manes.04G000200, Manes.07G007600, Manes.02G008400,
Manes.08G118400, Manes.14G131300, Manes.05G189600, Manes.05G067600, Manes.12G106600, Manes.14G169700, Manes.04G139200, Manes.15G155700, Manes.09G127800, Manes.01G153900, Manes.04G114900, Manes.11G015400, Manes.08G074400, Manes.10G062200, Manes.15G157000, Manes.16G004200, Manes.15G151100, Manes.13G147100, Manes.01G144500, Manes.09G008200, Manes.06G051400, Manes.14G098800, Manes.14G001100, Manes.07G028100, Manes.04G040600,
Manes.07G002800, Manes.07G121500, Manes.12G047200, Manes.05G036300, Manes.11G018800, Manes.16G006600, Manes.01G191500, Manes.07G091800, Manes.S058900, Manes.03G197700, Manes.S098400, Manes.09G166500, Manes.06G085300, Manes.13G106900, Manes.14G151700, Manes.02G103800, Manes.06G123900, Manes.18G081500, Manes.16G079200, Manes.05G184400, Manes.02G061600, Manes.16G069400, Manes.09G149300, Manes.05G106400, Manes.06G153600,
Manes.05G155000, Manes.09G031000, Manes.06G008600, Manes.02G148700, Manes.01G264600, Manes.03G115000, Manes.14G057100, Manes.03G086900, Manes.03G160600, Manes.12G056600, Manes.10G000900, Manes.17G082200, Manes.10G146800, Manes.08G143600, Manes.07G136900, Manes.04G103700, Manes.01G010200, Manes.09G149700, Manes.02G177500, Manes.01G175500, Manes.02G198400, Manes.06G070500, Manes.14G073600, Manes.02G047300, Manes.06G173400,
Manes.05G063900, Manes.11G024300, Manes.14G033900, Manes.14G167800, Manes.02G044400, Manes.08G058400, Manes.04G016200, Manes.03G162300, Manes.05G059500, Manes.13G015800, Manes.14G007700, Manes.17G007200, Manes.18G059300, Manes.10G061500, Manes.05G204900, Manes.15G060400, Manes.04G071800, Manes.17G088900, Manes.14G032500, Manes.11G120300, Manes.08G011800, Manes.12G032200, Manes.04G139500, Manes.15G180400, Manes.17G010100,
Manes.16G025100, Manes.06G060800, Manes.04G052700, Manes.17G042000, Manes.03G180000, Manes.02G159700, Manes.09G173300, Manes.06G081100, Manes.14G031800, Manes.13G104000, Manes.02G142800, Manes.01G043600, Manes.06G112200, Manes.09G016100, Manes.15G131300, Manes.08G064500, Manes.03G013000, Manes.05G167100, Manes.09G156000, Manes.06G054600, Manes.01G100800, Manes.01G123900, Manes.02G128200, Manes.01G019100, Manes.13G137600,
Manes.13G057400, Manes.15G054200, Manes.09G065300, Manes.04G047100, Manes.05G127000, Manes.13G078800, Manes.03G028900, Manes.13G024700, Manes.03G015200, Manes.15G012600, Manes.03G048700, Manes.13G152600, Manes.02G057200, Manes.09G184200, Manes.13G029400, Manes.16G120100, Manes.02G084000, Manes.06G165000, Manes.05G085500, Manes.05G037400, Manes.15G113200, Manes.09G102900, Manes.02G165500, Manes.S064700, Manes.01G199700,
Manes.09G097200, Manes.S089500, Manes.12G098800, Manes.10G103600, Manes.05G132600, Manes.15G165900, Manes.07G055800, Manes.05G053500, Manes.13G008900, Manes.15G017500, Manes.18G054400, Manes.12G113900, Manes.05G175600, Manes.06G072700, Manes.08G166700, Manes.14G109200, Manes.01G040600, Manes.12G099000, Manes.02G082700, Manes.07G121400, Manes.18G060700, Manes.04G075300, Manes.03G160200, Manes.04G148500, Manes.17G090400,
Manes.09G080400, Manes.14G167100, Manes.16G007400, Manes.12G118500, Manes.03G100600, Manes.09G140500, Manes.15G133400, Manes.05G118800, Manes.14G032000, Manes.18G121600, Manes.02G157100, Manes.09G021800, Manes.06G079700, Manes.16G091600, Manes.01G266800, Manes.12G048200, Manes.05G121900, Manes.01G002400, Manes.02G082000, Manes.12G069700, Manes.S072300, Manes.10G066200, Manes.04G157600, Manes.02G065900, Manes.11G144700,
Manes.13G130400, Manes.18G050000, Manes.03G063500, Manes.14G135200, Manes.15G162200, Manes.13G049100, Manes.17G111200, Manes.13G053900, Manes.02G047700, Manes.17G019000, Manes.17G018400, Manes.04G006700, Manes.02G176700, Manes.17G018600, Manes.S046000, Manes.17G122200, Manes.10G132300, Manes.04G016900, Manes.01G137900, Manes.14G061200, Manes.08G091600, Manes.13G047000, Manes.09G185600, Manes.05G123800, Manes.01G081400,
Manes.18G023200, Manes.14G096300, Manes.06G098900, Manes.07G036400, Manes.02G080700, Manes.06G045700, Manes.09G001300, Manes.05G124100, Manes.05G146200, Manes.17G067200, Manes.06G121100, Manes.17G029500, Manes.02G021900, Manes.12G093700, Manes.06G158900, Manes.11G138300, Manes.03G075600, Manes.06G018900, Manes.09G130800, Manes.06G087400, Manes.03G010200, Manes.18G031300, Manes.03G145600, Manes.18G064300, Manes.09G009600,
Manes.03G152700, Manes.02G094300, Manes.10G094900, Manes.16G032400, Manes.13G060800, Manes.13G103900, Manes.09G029100, Manes.11G143500, Manes.01G025400, Manes.S112900, Manes.12G019400, Manes.05G103900, Manes.18G146400, Manes.09G177300, Manes.15G126600, Manes.15G064200, Manes.03G079600, Manes.07G118400, Manes.04G035600, Manes.02G020400, Manes.10G009600, Manes.10G017100, Manes.14G052000, Manes.03G022600, Manes.01G227900,
Manes.01G042500, Manes.09G036800, Manes.08G016000, Manes.08G162900, Manes.01G201500, Manes.15G079800, Manes.06G045100, Manes.18G036400, Manes.13G004700, Manes.06G079900, Manes.06G069100, Manes.11G012500, Manes.09G089100, Manes.18G094800, Manes.03G078300, Manes.01G251500, Manes.07G002700, Manes.16G100300, Manes.04G118600, Manes.01G249300, Manes.13G037000, Manes.17G119300, Manes.12G136800, Manes.01G248100, Manes.12G017600,
Manes.06G178100, Manes.06G140900, Manes.01G116400, Manes.11G089600, Manes.07G076900, Manes.16G073400, Manes.11G015900, Manes.01G186700, Manes.04G089300, Manes.08G154400, Manes.16G039800, Manes.02G035800, Manes.09G167900, Manes.17G084500, Manes.14G096200, Manes.06G007300, Manes.12G087400, Manes.07G093600, Manes.13G036300, Manes.13G093200, Manes.09G052300, Manes.13G118000, Manes.11G048800, Manes.18G145800, Manes.16G063800,
Manes.14G127300, Manes.14G158300, Manes.13G089100, Manes.04G007000, Manes.01G106900, Manes.06G071400, Manes.13G120100, Manes.17G123100, Manes.01G258300, Manes.15G123900, Manes.11G140500, Manes.16G070200, Manes.15G113500, Manes.01G223100, Manes.10G009300, Manes.05G088600, Manes.01G224300, Manes.06G124300, Manes.15G082800, Manes.06G091600, Manes.15G152300, Manes.17G040200, Manes.10G055600, Manes.18G035400, Manes.11G053600,
Manes.05G194400, Manes.07G040600, Manes.06G031200, Manes.12G135700, Manes.15G088500, Manes.02G164700, Manes.02G057800, Manes.13G071400, Manes.12G118800, Manes.12G080900, Manes.05G143800, Manes.07G057600, Manes.13G059300, Manes.07G118900, Manes.15G116700, Manes.11G152900, Manes.05G196600, Manes.16G091200, Manes.07G008600, Manes.01G110500, Manes.17G023900, Manes.03G035200, Manes.14G068700, Manes.15G144100, Manes.16G083200,
Manes.17G032900, Manes.13G056700, Manes.02G025400, Manes.09G029900, Manes.17G035500, Manes.08G029700, Manes.01G206000, Manes.01G192900, Manes.12G041300, Manes.03G086200, Manes.12G041900, Manes.01G169000, Manes.05G024100, Manes.18G139100, Manes.01G237100, Manes.16G052900, Manes.12G080000, Manes.15G011100, Manes.12G073500, Manes.05G090300, Manes.02G076700, Manes.13G034200, Manes.08G003100, Manes.16G008100, Manes.07G089400,
Manes.S100300, Manes.04G044400, Manes.01G067900, Manes.01G235100, Manes.17G074900, Manes.06G027500, Manes.01G026500, Manes.01G010100, Manes.11G045800, Manes.03G209200, Manes.01G014800, Manes.14G125500, Manes.02G153300, Manes.01G219400, Manes.03G078900, Manes.S092600, Manes.15G096600, Manes.04G001900, Manes.06G104100, Manes.07G079200, Manes.09G104100, Manes.04G096200, Manes.14G131000, Manes.16G113900, Manes.05G082300,
Manes.07G082100, Manes.S097300, Manes.02G085800, Manes.18G098800, Manes.01G241800, Manes.01G108900, Manes.10G067500, Manes.15G099300, Manes.18G001500, Manes.09G009200, Manes.11G013400, Manes.09G040700, Manes.16G125700, Manes.02G040000, Manes.05G017200, Manes.12G077300, Manes.07G115900, Manes.18G019300, Manes.16G032600, Manes.11G116900, Manes.18G012800, Manes.06G154700, Manes.14G075200, Manes.07G041500, Manes.01G000700,
Manes.01G198900, Manes.12G058900, Manes.07G126000, Manes.S020200, Manes.08G152300, Manes.01G192600, Manes.03G040000, Manes.12G148300, Manes.16G101000, Manes.18G075300, Manes.11G140000, Manes.09G169900, Manes.11G097300, Manes.01G099000, Manes.13G019800, Manes.01G227800, Manes.07G066800, Manes.09G121100, Manes.15G085100, Manes.01G195900, Manes.05G055700, Manes.06G094000, Manes.12G022500, Manes.01G022400, Manes.15G064900,
Manes.01G114900, Manes.05G009100, Manes.04G057000, Manes.13G018800, Manes.16G088800, Manes.04G055900, Manes.06G041300, Manes.09G102300, Manes.16G129900, Manes.11G116200, Manes.04G165400, Manes.15G190600, Manes.15G106500, Manes.04G150000, Manes.10G098100, Manes.18G117300, Manes.08G041400, Manes.01G190800, Manes.11G142100, Manes.02G187800, Manes.S085700, Manes.15G043500, Manes.01G204500, Manes.13G152700, Manes.02G099500,
Manes.15G083600, Manes.06G040400, Manes.07G008400, Manes.12G103600, Manes.09G159000, Manes.04G127200, Manes.08G088600, Manes.13G035500, Manes.01G121600, Manes.02G129500, Manes.07G011400, Manes.12G049300, Manes.06G168200, Manes.07G079700, Manes.13G137400, Manes.09G002700, Manes.02G056100, Manes.15G064500, Manes.07G070300, Manes.12G043900, Manes.05G111600, Manes.16G128100, Manes.03G167400, Manes.06G019300, Manes.11G052800,
Manes.07G110400, Manes.08G128900, Manes.05G124400, Manes.S053400, Manes.11G073100, Manes.18G080900, Manes.14G162600, Manes.01G218700, Manes.11G071100, Manes.15G150400, Manes.08G091400, Manes.15G053600, Manes.12G147000, Manes.17G008100, Manes.05G057000, Manes.09G046200, Manes.02G010000, Manes.08G108200, Manes.08G162800, Manes.08G132800, Manes.11G019000, Manes.08G021700, Manes.13G018000, Manes.02G075800, Manes.07G132400,
Manes.18G106500, Manes.05G052200, Manes.14G025200, Manes.05G149700, Manes.06G163700, Manes.15G147700, Manes.15G089400, Manes.05G094400, Manes.09G105100, Manes.06G124100, Manes.01G195300, Manes.10G106400, Manes.10G132500, Manes.15G141400, Manes.04G161300, Manes.01G207100, Manes.08G080100, Manes.06G121300, Manes.04G088400, Manes.06G116800, Manes.08G016100, Manes.05G128900, Manes.09G147100, Manes.11G059600, Manes.05G022800,
Manes.03G138900, Manes.05G136000, Manes.03G108200, Manes.02G110200, Manes.11G057500, Manes.01G128400, Manes.16G090600, Manes.03G149800, Manes.01G150900, Manes.01G220700, Manes.06G097200, Manes.14G046500, Manes.03G009800, Manes.15G083700, Manes.S029200, Manes.16G076500, Manes.17G052800, Manes.15G005300, Manes.01G211400, Manes.01G061300, Manes.14G114300, Manes.01G204100, Manes.01G069800, Manes.05G203100, Manes.11G160800,
Manes.15G180900, Manes.06G173900, Manes.02G015900, Manes.10G118900, Manes.17G092600, Manes.01G056100, Manes.04G014700, Manes.01G196200, Manes.15G148000, Manes.18G028300, Manes.03G206100, Manes.15G025300, Manes.09G022000, Manes.03G082900, Manes.01G194200, Manes.04G066600, Manes.01G171800, Manes.14G078600, Manes.06G021500, Manes.17G039200, Manes.09G035100, Manes.08G038300, Manes.05G006000, Manes.15G182300, Manes.01G012300,
Manes.01G229400, Manes.11G000400, Manes.05G169600, Manes.05G012700, Manes.07G040000, Manes.06G112600, Manes.12G072900, Manes.S057800, Manes.02G173100, Manes.01G000300, Manes.05G013300, Manes.11G036800, Manes.11G025300, Manes.02G216700, Manes.01G201900, Manes.17G012000, Manes.04G122300, Manes.08G075300, Manes.01G200000, Manes.18G062700, Manes.02G021700, Manes.08G157300, Manes.05G114200, Manes.01G165500, Manes.02G036600,
Manes.08G096000, Manes.01G037900, Manes.05G101200, Manes.09G037200, Manes.05G197300, Manes.12G003100, Manes.03G028300, Manes.09G131800, Manes.05G046400, Manes.02G046500, Manes.16G101300, Manes.11G143600, Manes.10G014900, Manes.18G045900, Manes.04G097400, Manes.01G171400, Manes.05G072900, Manes.08G115600, Manes.09G166300, Manes.02G025500, Manes.01G206700, Manes.16G109900, Manes.17G054100, Manes.15G046200, Manes.13G032300,
Manes.04G037800, Manes.04G001200, Manes.11G048400, Manes.06G119000, Manes.02G029900, Manes.10G012700, Manes.13G064300, Manes.11G009100, Manes.08G027900, Manes.08G112400, Manes.10G084300, Manes.S108200, Manes.S055100, Manes.03G204400, Manes.11G057800, Manes.08G090900, Manes.S098200, Manes.15G177100, Manes.13G105600, Manes.10G027700, Manes.04G018600, Manes.06G062000, Manes.07G140600, Manes.11G076100, Manes.15G067600,
Manes.16G003200, Manes.08G136900, Manes.09G037300, Manes.13G112800, Manes.16G109400, Manes.01G153000, Manes.08G087800, Manes.04G133500, Manes.13G023800, Manes.11G158700, Manes.06G010100, Manes.01G164300, Manes.10G094600, Manes.13G132000, Manes.03G003300, Manes.13G012200, Manes.16G104000, Manes.01G264500, Manes.14G074800, Manes.10G055900, Manes.07G077000, Manes.08G137300, Manes.11G078000, Manes.14G077100, Manes.06G133600,
Manes.08G033900, Manes.03G070900, Manes.13G073000, Manes.14G004800, Manes.06G127500, Manes.02G183700, Manes.05G157800, Manes.08G053200, Manes.10G016200, Manes.02G193100, Manes.17G014100, Manes.S074300, Manes.04G107500, Manes.01G053100, Manes.06G000600, Manes.02G178400, Manes.13G033400, Manes.11G151500, Manes.17G124500, Manes.04G007100, Manes.02G051600, Manes.08G167800, Manes.16G042400, Manes.13G117500, Manes.09G025100,
Manes.05G109900, Manes.05G093100, Manes.S028700, Manes.12G007400, Manes.18G047900, Manes.02G024500, Manes.01G218200, Manes.14G089700, Manes.03G204800, Manes.15G063200, Manes.01G176300, Manes.10G075000, Manes.09G118700, Manes.13G128400, Manes.17G075300, Manes.11G102300, Manes.10G067100, Manes.04G070700, Manes.03G004500, Manes.09G037500, Manes.16G108400, Manes.05G052000, Manes.01G154400, Manes.05G118000, Manes.11G121200,
Manes.01G257500, Manes.07G109100, Manes.01G239100, Manes.03G000800, Manes.10G051200, Manes.05G178200, Manes.11G136000, Manes.15G014900, Manes.12G040000, Manes.10G037700, Manes.07G090300, Manes.13G095700, Manes.14G073300, Manes.S112200, Manes.06G086300, Manes.17G091900, Manes.03G156600, Manes.15G118500, Manes.08G071200, Manes.13G037100, Manes.04G145200, Manes.13G051300, Manes.S023800, Manes.17G045600, Manes.08G113500,
Manes.02G136000, Manes.02G084200, Manes.05G118400, Manes.04G134300, Manes.02G041900, Manes.14G018700, Manes.11G115200, Manes.08G031100, Manes.S036000, Manes.16G126300, Manes.05G028800, Manes.16G134100, Manes.S079700, Manes.14G070900, Manes.13G096000, Manes.15G002700, Manes.02G179000, Manes.05G059400, Manes.05G154200, Manes.13G006000, Manes.01G052500, Manes.12G100500, Manes.16G010300, Manes.15G019200, Manes.04G145500,
Manes.11G110500, Manes.09G014800, Manes.09G047800, Manes.S076300, Manes.13G071300, Manes.10G063800, Manes.03G140100, Manes.01G116000, Manes.02G016500, Manes.07G019900, Manes.07G136800, Manes.09G114300, Manes.08G061200, Manes.11G093000, Manes.13G094500, Manes.02G182000, Manes.07G104500, Manes.15G177400, Manes.04G154400, Manes.12G044100, Manes.02G058900, Manes.01G041700, Manes.02G093400, Manes.18G047300, Manes.02G130900,
Manes.11G082000, Manes.17G065500, Manes.04G074200, Manes.13G071100, Manes.10G009800, Manes.16G106900, Manes.05G061300, Manes.03G169800, Manes.08G164600, Manes.08G104500, Manes.05G191300, Manes.11G143000, Manes.15G098900, Manes.01G014400, Manes.09G121500, Manes.05G202900, Manes.15G134500, Manes.14G081700, Manes.06G067600, Manes.03G156900, Manes.15G066100, Manes.06G061200, Manes.10G053400, Manes.05G090600, Manes.07G138300,
Manes.18G137600, Manes.08G092700, Manes.05G186600, Manes.18G041000, Manes.01G136900, Manes.09G141300, Manes.05G129500, Manes.01G176700, Manes.01G168200, Manes.09G180400, Manes.04G155700, Manes.08G139600, Manes.08G009400, Manes.08G100700, Manes.08G065500, Manes.12G037900, Manes.04G048100, Manes.02G100200, Manes.02G036500, Manes.11G127900, Manes.05G019100, Manes.08G164100, Manes.05G087900, Manes.12G093500, Manes.01G228600,
Manes.12G006400, Manes.01G183700, Manes.15G006300, Manes.15G150800, Manes.09G026100, Manes.13G126100, Manes.01G180800, Manes.10G043100, Manes.14G069700, Manes.05G077300, Manes.12G112300, Manes.17G069200, Manes.17G091800, Manes.03G190800, Manes.11G139000, Manes.11G078100, Manes.07G141900, Manes.05G206800, Manes.01G025700, Manes.04G086500, Manes.09G169600, Manes.14G065400, Manes.12G065400, Manes.12G012400, Manes.13G070100,
Manes.01G101600, Manes.10G140200, Manes.17G057600, Manes.04G102200, Manes.14G126800, Manes.12G068900, Manes.16G113000, Manes.08G097100, Manes.01G006300, Manes.01G169500, Manes.07G058100, Manes.18G041600, Manes.16G048300, Manes.07G068900, Manes.10G074100, Manes.06G178400, Manes.15G084000, Manes.07G125900, Manes.16G124800, Manes.04G113900, Manes.04G094600, Manes.01G036500, Manes.07G099400, Manes.02G137500, Manes.04G153000,
Manes.10G049300, Manes.10G001100, Manes.14G130500, Manes.09G146900, Manes.03G163400, Manes.05G186500, Manes.13G003300, Manes.06G071500, Manes.17G081700, Manes.11G016600, Manes.06G052200, Manes.09G072500, Manes.10G012800, Manes.03G163900, Manes.08G133100, Manes.13G016500, Manes.12G027100, Manes.03G209000, Manes.02G139400, Manes.18G103800, Manes.04G158000, Manes.06G001000, Manes.01G266300, Manes.08G161300, Manes.12G146400,
Manes.09G079900, Manes.18G008000, Manes.16G020900, Manes.11G104400, Manes.01G151900, Manes.16G018500, Manes.18G053800, Manes.03G174900, Manes.03G091000, Manes.01G007300, Manes.01G183800, Manes.11G110100, Manes.09G006400, Manes.08G026500, Manes.01G025500, Manes.02G180300, Manes.02G002000, Manes.09G164000, Manes.08G019400, Manes.03G072700, Manes.09G032800, Manes.S022200, Manes.09G115900, Manes.10G095500, Manes.08G037100,
Manes.15G005800, Manes.10G030100, Manes.12G026700, Manes.12G099600, Manes.15G032700, Manes.02G021500, Manes.15G149500, Manes.05G024800, Manes.16G115800, Manes.08G077700, Manes.01G239800, Manes.15G104400, Manes.06G091700, Manes.02G070600, Manes.02G012500, Manes.08G161100, Manes.03G174700, Manes.07G048000, Manes.06G153300, Manes.04G026500, Manes.04G158200, Manes.10G050000, Manes.05G202000, Manes.17G015400, Manes.03G047500,
Manes.04G133800, Manes.15G098200, Manes.15G135000, Manes.06G158200, Manes.07G097800, Manes.14G144300, Manes.01G021500, Manes.12G029600, Manes.11G113200, Manes.04G039600, Manes.06G037600, Manes.14G115200, Manes.15G132300, Manes.07G012600, Manes.17G020100, Manes.09G082500, Manes.10G063300, Manes.05G004500, Manes.04G073500, Manes.12G002300, Manes.05G032300, Manes.18G064600, Manes.08G117300, Manes.13G091300, Manes.08G072700,
Manes.04G093200, Manes.15G156200, Manes.09G058700, Manes.06G062600, Manes.02G140700, Manes.16G085700, Manes.09G066100, Manes.09G068000, Manes.03G043500, Manes.03G132200, Manes.04G140600, Manes.14G015700, Manes.01G020700, Manes.13G105800, Manes.01G250700, Manes.02G005000, Manes.08G092000, Manes.01G242600, Manes.S056600, Manes.08G068800, Manes.08G158000, Manes.10G149200, Manes.05G022300, Manes.03G018000, Manes.15G016200,
Manes.10G115200, Manes.18G080500, Manes.16G007900, Manes.12G002100, Manes.01G006200, Manes.09G042700, Manes.13G138400, Manes.15G170100, Manes.03G000100, Manes.14G156200, Manes.07G006600, Manes.10G061700, Manes.15G017600, Manes.01G230500, Manes.09G024500, Manes.18G031400, Manes.04G049700, Manes.03G061000, Manes.18G100300, Manes.05G040600, Manes.02G197100, Manes.09G127400, Manes.15G188100, Manes.05G010200, Manes.12G034300,
Manes.15G063800, Manes.16G050800, Manes.02G167000, Manes.07G047900, Manes.13G100100, Manes.03G082800, Manes.01G111300, Manes.13G083400, Manes.03G136300, Manes.12G023400, Manes.08G154100, Manes.18G095800, Manes.15G044800, Manes.07G003700, Manes.03G117900, Manes.02G124900, Manes.17G091700, Manes.11G070700, Manes.09G052000, Manes.06G063800, Manes.11G012100, Manes.09G028800, Manes.03G007800, Manes.08G081600, Manes.12G149700,
Manes.15G041600, Manes.07G118100, Manes.07G001800, Manes.02G093000, Manes.14G026100, Manes.15G151500, Manes.01G028000, Manes.02G110000, Manes.14G065900, Manes.08G164900, Manes.07G003000, Manes.02G180900, Manes.11G159700, Manes.01G152600, Manes.14G126400, Manes.S096000, Manes.07G098500, Manes.05G010600, Manes.08G053500, Manes.10G151800, Manes.03G201200, Manes.02G220000, Manes.02G041500, Manes.06G075000, Manes.01G224500,
Manes.02G138000, Manes.04G060200, Manes.14G114600, Manes.07G052500, Manes.12G048700, Manes.18G106000, Manes.02G049800, Manes.08G036900, Manes.05G146100, Manes.07G031300, Manes.16G098800, Manes.09G094700, Manes.10G019700, Manes.09G072900, Manes.08G019900, Manes.02G109000, Manes.15G123300, Manes.02G037200, Manes.07G067900, Manes.13G097600, Manes.01G226300, Manes.14G042600, Manes.12G149800, Manes.05G135200, Manes.08G167200,
Manes.08G115500, Manes.S076600, Manes.08G164300, Manes.04G069400, Manes.09G070100, Manes.17G103500, Manes.05G057200, Manes.14G073700, Manes.14G013500, Manes.10G122300, Manes.S002900, Manes.13G145200, Manes.18G064800, Manes.14G000300, Manes.03G011200, Manes.07G107400, Manes.02G179500, Manes.11G025800, Manes.10G127300, Manes.13G116900, Manes.08G000800, Manes.09G036600, Manes.04G013700, Manes.08G042700, Manes.02G114600,
Manes.14G112400, Manes.12G158100, Manes.01G216800, Manes.09G019500, Manes.10G133900, Manes.03G054300, Manes.11G005400, Manes.13G062800, Manes.11G005700, Manes.02G110900, Manes.13G059400, Manes.04G007900, Manes.S079200, Manes.14G100700, Manes.06G006000, Manes.11G030200, Manes.04G123800, Manes.16G097500, Manes.17G019200, Manes.01G049200, Manes.02G102200, Manes.05G162600, Manes.03G006800, Manes.09G031100, Manes.03G149000,
Manes.12G060600, Manes.05G205300, Manes.15G062500, Manes.16G087400, Manes.09G186800, Manes.15G012800, Manes.03G157100, Manes.02G087500, Manes.14G034700, Manes.07G010400, Manes.04G023200, Manes.15G173600, Manes.16G071200, Manes.14G022000, Manes.09G078100, Manes.08G054700, Manes.06G095000, Manes.17G046600, Manes.07G078100, Manes.13G139700, Manes.01G196400, Manes.06G123600, Manes.01G007700, Manes.12G118600, Manes.09G140600,
Manes.02G227200, Manes.04G046000, Manes.01G256300, Manes.01G153800, Manes.06G028800, Manes.16G107000, Manes.07G061800, Manes.06G028400, Manes.07G083500, Manes.09G052500, Manes.02G116200, Manes.02G168500, Manes.05G095500, Manes.15G088000, Manes.02G130200, Manes.14G029100, Manes.14G000500, Manes.16G129500, Manes.03G115400, Manes.03G016000, Manes.05G070400, Manes.01G208400, Manes.16G093700, Manes.14G019900, Manes.02G192100,
Manes.13G103800, Manes.13G153700, Manes.03G134200, Manes.17G096000, Manes.03G077500, Manes.18G042900, Manes.14G016300, Manes.04G155600, Manes.12G020000, Manes.13G059500, Manes.01G214900, Manes.06G103400, Manes.08G078700, Manes.09G018200, Manes.10G052600, Manes.08G037200, Manes.16G123500, Manes.13G035400, Manes.11G000700, Manes.17G062200, Manes.01G061500, Manes.10G097500, Manes.05G033400, Manes.16G006500, Manes.11G057700,
Manes.13G027900, Manes.15G099000, Manes.06G156100, Manes.02G055300, Manes.03G196100, Manes.06G149400, Manes.12G011700, Manes.05G053400, Manes.07G063500, Manes.07G140800, Manes.13G124300, Manes.04G143100, Manes.06G161900, Manes.08G134200, Manes.03G208300, Manes.10G099000, Manes.17G014400, Manes.01G095800, Manes.01G138100, Manes.S001800, Manes.09G111000, Manes.14G134000, Manes.12G087200, Manes.13G009400, Manes.10G034700

Regulon: Manes.15G130800 targets
